Riboflavin biosynthesis in Arthrobacter psychrolactophilus

Class: Cofactor biosynthesis. Proteins placed by automatic annotation (unreviewed entries).

Sub-pathway: 2-hydroxy-3-oxobutyl phosphate from D-ribulose 5-phosphate
Step 1 of 1: 3,4-dihydroxy-2-butanone-4-phosphate synthase (EC 4.1.99.12). Genes: ribB (CVS30_10735, A0A2V5IW04)
  D-ribulose 5-phosphate = (2S)-2-hydroxy-3-oxobutyl phosphate + formate + H(+) [RHEA:18457]

Sub-pathway: 5-amino-6-(D-ribitylamino)uracil from GTP
Step 1 of 4: GTP cyclohydrolase II (EC 3.5.4.25). Genes: ribA (CVS30_10740, A0A2V5IP99)
  GTP + 4 H2O = 2,5-diamino-6-hydroxy-4-(5-phosphoribosylamino)-pyrimidine + formate + 2 phosphate + 3 H(+) [RHEA:23704]
Step 2 of 4: diaminohydroxyphosphoribosylaminopyrimidine deaminase (EC 3.5.4.26); 5-amino-6-(5-phosphoribosylamino)uracil reductase (EC 1.1.1.193). Genes: ribD (CVS30_10725, A0A2V5ISN0)
  2,5-diamino-6-hydroxy-4-(5-phosphoribosylamino)-pyrimidine + H2O + H(+) = 5-amino-6-(5-phospho-D-ribosylamino)uracil + NH4(+) [RHEA:21868]
  5-amino-6-(5-phospho-D-ribitylamino)uracil + NADP(+) = 5-amino-6-(5-phospho-D-ribosylamino)uracil + NADPH + H(+) [RHEA:17845]

Sub-pathway: riboflavin from 2-hydroxy-3-oxobutyl phosphate and 5-amino-6-(D-ribitylamino)uracil
Step 1 of 2: 6,7-dimethyl-8-ribityllumazine synthase (EC 2.5.1.78). Genes: ribH (CVS30_10745, A0A2V5JL23)
  (2S)-2-hydroxy-3-oxobutyl phosphate + 5-amino-6-(D-ribitylamino)uracil = 6,7-dimethyl-8-(1-D-ribityl)lumazine + phosphate + 2 H2O + H(+) [RHEA:26152]
